Organism: Ananas comosus
Source: PineappleCyc enzyme list, placed on PMN pathways by enzyme name (computationally predicted pathway/genome database)

Reaction steps:
1. 5-phospho-α-D-ribose 1-diphosphate + L-glutamine + H2O => 5-phospho-β-D-ribosylamine + diphosphate + L-glutamate (EC 2.4.2.14)
   enzyme: amidophosphoribosyltransferase, encoded by Aco011238
2. 5-phospho-β-D-ribosylamine + ATP + glycine => H+ + ADP + phosphate + N1-(5-phospho-β-D-ribosyl)glycinamide (EC 6.3.4.13)
   no enzyme is linked to this step in the database
3. an N10-formyltetrahydrofolate + N1-(5-phospho-β-D-ribosyl)glycinamide => a tetrahydrofolate + N2-formyl-N1-(5-phospho-β-D-ribosyl)glycinamide + H+ (EC 2.1.2.2)
   enzyme: phosphoribosylglycinamide formyltransferase, encoded by Aco015317
4. ATP + N2-formyl-N1-(5-phospho-β-D-ribosyl)glycinamide + L-glutamine + H2O => H+ + L-glutamate + ADP + phosphate + 2-(formamido)-N1-(5-phospho-β-D-ribosyl)acetamidine (EC 6.3.5.3)
   enzyme: phosphoribosylformylglycinamide synthetase, encoded by Aco011353
5. ATP + 2-(formamido)-N1-(5-phospho-β-D-ribosyl)acetamidine => H+ + ADP + phosphate + 5-amino-1-(5-phospho-β-D-ribosyl)imidazole (EC 6.3.3.1)
   enzyme: phosphoribosylformylglycinamide cyclo-ligase, encoded by Aco013727

Genes (4): Aco011238, Aco015317, Aco011353, Aco013727

The pathway described above is: 5-aminoimidazole ribonucleotide biosynthesis I

Identifier: PWY-6121
Pathway class: 5-Aminoimidazole Ribonucleotide Biosynthesis
Part of: superpathway of purine nucleotides de novo biosynthesis I
Linked pathways: glycine -> glycine biosynthesis I; 5-amino-1-(5-phospho-β-D-ribosyl)imidazole -> inosine-5'-phosphate biosynthesis I
Evidence in the reference record: experimental

Summary (from the reference record of this pathway):
5-amino-1-(5-phospho-β-D-ribosyl)imidazole (AIR) is a key intermediate in the biosynthesis of purine nocleotides and thiamine. It is synthesized from 5-phospho-α-D-ribose 1-diphosphate (PRPP) in 5 steps, catalyzed by the enzymes amidophosphoribosyl transferase, phosphoribosylamine-glycine ligase, phosphoribosylglycinamide formyltransferase, phosphoribosylformylglycinamide synthetase and phosphoribosylformylglycinamide cyclo-ligase. The pathway is highly conserved among organisms, but its regulation and the organization of the genes encoding the enzymes vary. Regulation of the pathway has been well studied in microbes such as Escherichia coli, Bacillus subtilis and Saccharomyces cerevisiae, but little is known about its regulation in higher eukaryotes [PMID 8938402]. Some organisms, such as the mycoplasmas, do not biosynthesize purine and pyrimidine bases de novo and must rely on salvage pathways [PMID 11737647].
